MapMan bin: RNA processing > RNA surveillance > non-canonical RNA decapping and decay > exoribonuclease (RAT1/XRN2)
Species: Anthoceros agrestis
Database: MapMan bin assignment (PLAZA 5.0)
Identifier: 16.4.3.2
Parent bin: RNA processing > RNA surveillance > non-canonical RNA decapping and decay

Genes assigned to this bin (1):
- AagrBONN_evm.TU.Sc2ySwM_228.2873
